NAD biosynthesis in Entomobacter blattae G55GP

Genome GCF_014672835.1 (Alphaproteobacteria); 7 of 9 orthologous groups present.

- NadB, Aspartate oxidase (COG0029; EC 1.4.3.16): JGUZn3_RS03795 (WP_203414387.1, 674 aa)
  L-aspartate + O2 = iminosuccinate + H2O2
- NadA, Quinolinate synthase (COG0379; EC 2.5.1.72): JGUZn3_RS03790 (WP_203414386.1, 327 aa)
  iminosuccinate + dihydroxyacetone phosphate = quinolinate + phosphate + 2 H2O + H(+)
- NadC, Nicotinate-nucleotide pyrophosphorylase (COG0157; EC 2.4.2.19): JGUZn3_RS03800 (WP_238996930.1, 287 aa)
  nicotinate beta-D-ribonucleotide + CO2 + diphosphate = quinolinate + 5-phospho-alpha-D-ribose 1-diphosphate + 2 H(+)
- PncB, Nicotinate phosphoribosyltransferase (COG1488; EC 6.3.4.21): JGUZn3_RS11425 (WP_238996821.1, 400 aa)
  5-phospho-alpha-D-ribose 1-diphosphate + nicotinate + ATP + H2O = nicotinate beta-D-ribonucleotide + ADP + phosphate + diphosphate
- NadD, Nicotinate mononucleotide adenylyltransferase (COG1057; EC 2.7.7.18): JGUZn3_RS03535 (WP_238996886.1, 227 aa)
  nicotinate beta-D-ribonucleotide + ATP + H(+) = deamido-NAD(+) + diphosphate
- NadE, NAD+ synthase (COG0171; EC 6.3.1.5): JGUZn3_RS03420 (WP_203414328.1, 688 aa)
  deamido-NAD(+) + NH4(+) + ATP = AMP + diphosphate + NAD(+) + H(+)
- PncC, Nicotinamide mononucleotide deamidase (COG1546; EC 3.5.1.42): JGUZn3_RS07600 (WP_203412964.1, 171 aa)
  beta-nicotinamide D-ribonucleotide + H2O = nicotinate beta-D-ribonucleotide + NH4(+)
Not found in this genome: NadR (COG1056), NadR3 (COG3172)
